# Biosynthesis of various siderophores - Lelliottia jeotgali
KEGG pathway lef00975
Organism: Lelliottia jeotgali (Prokaryotes > Bacteria > Enterobacteria > Lelliottia)
Projected from a reference pathway through KEGG orthologs, so not all of it need apply to this organism.
Class: Metabolism > Biosynthesis of other secondary metabolites

Reactions:
- Links L-Aspartate 4-semialdehyde and L-2,4-Diaminobutanoate. L-Glutamate + L-Aspartate 4-semialdehyde <=> 2-Oxoglutarate + L-2,4-Diaminobutanoate (R06977, EC 2.6.1.76). Catalysed by diaminobutyrate-2-oxoglutarate transaminase: LJPFL01_2779.
- Links L-2,4-Diaminobutanoate and 1,3-Diaminopropane. L-2,4-Diaminobutanoate <=> 1,3-Diaminopropane + CO2 (R07650, EC 4.1.1.86). Catalysed by L-2,4-diaminobutyrate decarboxylase: LJPFL01_2780.
